# Arginine biosynthesis - Aquicella lusitana
KEGG pathway alg00220
Organism: Aquicella lusitana (Prokaryotes > Bacteria > other Gammaproteobacteria > Aquicella)
Projected from a reference pathway through KEGG orthologs, so not all of it need apply to this organism.
Class: Metabolism > Amino acid metabolism

[Reactions]
- N-Acetyl-L-citrulline => L-Citrulline. N-Acetyl-L-citrulline + H2O <=> Acetate + L-Citrulline (R09107, EC 3.5.1.16). Catalysed by acetylornithine deacetylase: argE (AQULUS_04790).
- Ammonia => L-Glutamine. ATP + L-Glutamate + Ammonia <=> ADP + Orthophosphate + L-Glutamine (R00253, EC 6.3.1.2). Catalysed by glutamine synthetase: glnA (AQULUS_04230).
- L-Glutamine => Carbamoyl phosphate. 2 ATP + L-Glutamine + HCO3- + H2O <=> 2 ADP + Orthophosphate + L-Glutamate + Carbamoyl phosphate (R00575, EC 6.3.5.5). Catalysed by carbamoyl-phosphate synthase large subunit: carB (AQULUS_00350); carbamoyl-phosphate synthase small subunit: carA (AQULUS_00340).
- N-Acetylornithine => L-Ornithine. N-Acetylornithine + H2O <=> Acetate + L-Ornithine (R00669, EC 3.5.1.16). Catalysed by acetylornithine deacetylase: argE.
- L-Arginine => L-Ornithine + Urea. L-Arginine + H2O <=> L-Ornithine + Urea (R00551, EC 3.5.3.1). Catalysed by arginase: rocF (AQULUS_11660).
- L-Glutamate <=> Ammonia. L-Glutamate + NAD+ + H2O <=> 2-Oxoglutarate + Ammonia + NADH + H+ (R00243, EC 1.4.1.2). Catalysed by glutamate dehydrogenase: gdhB_2 (AQULUS_19500), gdhB_1 (AQULUS_10700).
- L-Glutamate <=> Ammonia. L-Glutamate + NADP+ + H2O <=> 2-Oxoglutarate + Ammonia + NADPH + H+ (R00248, EC 1.4.1.4). Catalysed by glutamate dehydrogenase (NADP+): rocG (AQULUS_21950).
- L-Glutamine => Ammonia. L-Glutamine + H2O <=> L-Glutamate + Ammonia (R00256, EC 3.5.1.2, 6.3.5.5). Catalysed by carbamoyl-phosphate synthase large subunit: carB; carbamoyl-phosphate synthase small subunit: carA; phosphoribosylformylglycinamidine synthase subunit PurQ / glutaminase: purQ (AQULUS_04530).
- 2-Oxoglutarate => L-Glutamate. L-Aspartate + 2-Oxoglutarate <=> Oxaloacetate + L-Glutamate (R00355, EC 2.6.1.1). Catalysed by aspartate aminotransferase: AQULUS_09940.
